Organism: Cucumis sativus
Source: MapMan bin assignment (MapMan store resource 536)

Genes assigned to this bin (1):
- csav3_6g031380

MapMan bin: Solute transport > porins > outer membrane porin (OEP21)
Identifier: 24.4.2
Parent bin: Solute transport > porins
